MapMan bin: Coenzyme metabolism > chlorophyll metabolism > chlorophyll catabolism > chlorophyllase (CLH)
Species: Eucalyptus grandis
Database: MapMan bin assignment (PLAZA 5.0)
Identifier: 7.13.2.1
Parent bin: Coenzyme metabolism > chlorophyll metabolism > chlorophyll catabolism

Genes assigned to this bin (4):
- Eucgr.L03228
- LOC104423825 (chlorophyllase-2)
- LOC104423837 (chlorophyllase-2)
- LOC104423847 (chlorophyllase-2)
